Chorismate biosynthesis in Candida albicans WO-1

Class: Metabolic intermediate biosynthesis. Proteins placed by automatic annotation (unreviewed entries).

Sub-pathway: chorismate from D-erythrose 4-phosphate and phosphoenolpyruvate
Step 7 of 7: chorismate synthase (EC 4.2.3.5). Genes: CAWG_02067 (C4YMI5)
  5-O-(1-carboxyvinyl)-3-phosphoshikimate = chorismate + phosphate [RHEA:21020]
